Lipid metabolism > sphingolipid biosynthesis > ketosphinganine reductase (TSC10)
Tarenaya hassleriana, MapMan bin assignment (PLAZA 5.0)

Identifier: 5.4.3
Parent bin: Lipid metabolism > sphingolipid biosynthesis

Genes assigned to this bin (2):
- THA.LOC104818806
- THA.LOC104822305
